Cytoskeleton organisation > plastid movement > WEB1-PMI2 actin filament reorganisation complex
Solanum lycopersicum, MapMan bin assignment (PLAZA 5.0)

Identifier: 20.5.7
Parent bin: Cytoskeleton organisation > plastid movement
Child terms with annotated genes: Cytoskeleton organisation > plastid movement > WEB1-PMI2 actin filament reorganisation complex > component WEB1 (2); Cytoskeleton organisation > plastid movement > WEB1-PMI2 actin filament reorganisation complex > component PMI2 (1)

Cytoskeleton organisation > plastid movement > WEB1-PMI2 actin filament reorganisation complex > component WEB1 (2):
LOC101264192, LOC101257678

Cytoskeleton organisation > plastid movement > WEB1-PMI2 actin filament reorganisation complex > component PMI2 (1):
- LOC101261382 (protein PLASTID MOVEMENT IMPAIRED 2)
